Methylamine degradation in Paracoccus liaowanqingii

Class: One-carbon metabolism. Proteins placed by automatic annotation (unreviewed entries).

Other members. Genes: E4L95_09805 (A0A4Z1C043), E4L95_16420 (A0A4Z1CAA9)
